L-leucine degradation in Fusarium langsethiae

Class: Amino-acid degradation. Proteins placed by automatic annotation (unreviewed entries).

Sub-pathway: (S)-3-hydroxy-3-methylglutaryl-CoA from 3-isovaleryl-CoA
Step 2 of 3: methylcrotonoyl-CoA carboxylase (EC 6.4.1.4). Genes: FLAG1_04932 (A0A0M9EYB5)
  3-methylbut-2-enoyl-CoA + hydrogencarbonate + ATP = 3-methyl-(2E)-glutaconyl-CoA + ADP + phosphate + H(+) [RHEA:13589]
